L-methionine biosynthesis via de novo pathway in Methanimicrococcus blatticola

Class: Amino-acid biosynthesis. Proteins placed by automatic annotation (unreviewed entries).

Sub-pathway: L-homoserine from L-aspartate
Step 1 of 3: aspartate kinase (EC 2.7.2.4). Genes: C7391_1572 (A0A484F3Y7)
  L-aspartate + ATP = 4-phospho-L-aspartate + ADP [RHEA:23776]
Step 2 of 3: aspartate-semialdehyde dehydrogenase (EC 1.2.1.11). Genes: asd (C7391_0851, A0A484F6N1)
  L-aspartate 4-semialdehyde + phosphate + NADP(+) = 4-phospho-L-aspartate + NADPH + H(+) [RHEA:24284]

Not placed at a step:
Other members. Genes: C7391_0792 (A0A484F7C9)
